MapMan bin: Lipid metabolism > galactolipid and sulfolipid biosynthesis > monogalactosyldiacylglycerol synthase (MGD)
Species: Lolium perenne
Database: MapMan bin assignment (PLAZA 5.0)
Identifier: 5.3.2
Parent bin: Lipid metabolism > galactolipid and sulfolipid biosynthesis

Genes assigned to this bin (3):
- V3.Lp_chr5_0G13220
- V3.Lp_chr2_0G1548
- V3.Lp_chr6_0G18956
